Propanoyl-CoA degradation in Teladorsagia circumcincta

Class: Metabolic intermediate metabolism. Proteins placed by automatic annotation (unreviewed entries).

Sub-pathway: succinyl-CoA from propanoyl-CoA
Step 1 of 3: propionyl-CoA carboxylase (EC 6.4.1.3). Genes: TELCIR_22135 (A0A2G9TEU0)
  propanoyl-CoA + hydrogencarbonate + ATP = (S)-methylmalonyl-CoA + ADP + phosphate + H(+) [RHEA:23720]
